One subsystem of phaeogem Schizocladia ischiensis, a genome-scale metabolic model of Schizocladia ischiensis: 6 reactions and 20 genes.

1. RXN-16094
   malonyl-CoA + linoleoyl-CoA + H+ → (11Z,14Z)-3-oxoicosadienoyl-CoA + CO2 + coenzyme A  (cytosol)
   Genes: (S_ischiensis_contig24_7425_1) or (S_ischiensis_contig14_3241_1) or (S_ischiensis_contig8_19608_1) or (S_ischiensis_contig17_4437_1) or (S_ischiensis_contig4_11913_1) or (S_ischiensis_contig1_892_1) or (S_ischiensis_contig11_2059_1)

2. RXN-16095
   (11Z,14Z)-3-oxoicosadienoyl-CoA + NADPH + H+ → (3R,11Z,14Z)-3-hydroxyicosadienoyl-CoA + NADP+  (cytosol)
   Genes: (S_ischiensis_contig8_19629_1) or (S_ischiensis_contig44_13166_1) or (S_ischiensis_contig20_5939_1) or (S_ischiensis_contig2_5308_1)

3. RXN-16096
   (3R,11Z,14Z)-3-hydroxyicosadienoyl-CoA → (2E,11Z,14Z)-icosatrienoyl-CoA + H2O  (cytosol)
   Genes: (S_ischiensis_contig2_5302_1) or (S_ischiensis_contig33_10322_1) or (S_ischiensis_contig73_18722_1)

4. RXN-16097
   (2E,11Z,14Z)-icosatrienoyl-CoA + NADPH + H+ → (11Z,14Z)-icosadienoyl-CoA + NADP+  (cytosol)
   Genes: (S_ischiensis_contig1_163_1) or (S_ischiensis_contig32_10201_1)

5. RXN-16099
   a [glycerolipid]-(11Z,14Z)-icosadienoate + dioxygen + 2 a ferrocytochrome b5 + 2 H+ → a [glycerolipid]-di-homo-γ-linolenate + 2 H2O + 2 a ferricytochrome b5  (cytosol)
   Genes: S_ischiensis_contig34_10611_1

6. di-homo-γ-linolenate Δ5 desaturase
   a [glycerolipid]-di-homo-γ-linolenate + 2 a ferrocytochrome b5 + dioxygen + 2 H+ → a [glycerolipid]-arachidonate + 2 a ferricytochrome b5 + 2 H2O  (cytosol)
   Genes: (S_ischiensis_contig41_12630_1 and S_ischiensis_contig32_10211_1) or (S_ischiensis_contig29_8715_1)

Subsystem: arachidonate biosynthesis IV (8-detaturase, lower eukaryotes)